A KEGG organism pathway
Organism: Polystyrenella longa (Prokaryotes > Bacteria > Planctomycetota > Polystyrenella)
Genes are placed on KEGG's reference pathway by orthology. The organism may not use every step.
Only part of this genome's gene assignments is listed here.

Reactions
  Phosphonoacetaldehyde => Acetaldehyde. Phosphonoacetaldehyde + H2O <=> Acetaldehyde + Orthophosphate (R00747, EC 3.11.1.1). Catalysed by phosphonoacetaldehyde hydrolase: phnX (Pla110_00490).
  alpha-D-Ribose 1,2-cyclic phosphate 5-phosphate => D-Ribose 1,5-bisphosphate. alpha-D-Ribose 1,2-cyclic phosphate 5-phosphate + H2O <=> D-Ribose 1,5-bisphosphate (R10205, EC 3.1.4.55). Catalysed by phosphoribosyl 1,2-cyclic phosphate phosphodiesterase: phnP (Pla110_45700).
  2-Aminoethylphosphonate => Phosphonoacetaldehyde. 2-Aminoethylphosphonate + Pyruvate <=> Phosphonoacetaldehyde + L-Alanine (R04152, EC 2.6.1.37). Catalysed by 2-aminoethylphosphonate-pyruvate transaminase: phnW (Pla110_00480).

This pathway is Phosphonate and phosphinate metabolism - Polystyrenella longa.
KEGG pathway plon00440
Class: Metabolism > Metabolism of other amino acids

Natural products containing carbon-phosphorous bonds, so-called C-P compounds, are derivatives of phosphonate and phosphinate with substitution of alkyl group for hydrogen of phosphorus-hydrogen bonds. C-P compounds have been found in many organisms, but only protists and bacteria, mostly Actinobacteria, have biosynthetic capacity. A common reaction in the biosynthetic pathway is C-P bond forming reaction from phosphoenolpyruvate (PEP) to phosphonopyruvate (PnPy) catalyzed by PEP phosphomutase. 2-Aminoethylphosphonate (AEP) is the most abundant C-P compound in the natural world. AEP derivatives include phosphonoprotein, phosphonoglycan, and phosphonolipid. Other known C-P compounds are bioactive substances used in medicine (antibiotics) and agriculture (herbicide) such as fosfomycin, FR-33289, rhizocticin, and bialaphos.
